Biotin biosynthesis in Saccharothrix ecbatanensis

Class: Cofactor biosynthesis. Proteins placed by automatic annotation (unreviewed entries).

Sub-pathway: 7,8-diaminononanoate from 8-amino-7-oxononanoate (SAM route)
Step 1 of 1: adenosylmethionine--8-amino-7-oxononanoate transaminase (EC 2.6.1.62). Genes: bioA (F4560_004897, A0A7W9HMQ1)
  (8S)-8-amino-7-oxononanoate + S-adenosyl-L-methionine = S-adenosyl-4-methylsulfanyl-2-oxobutanoate + (7R,8S)-7,8-diammoniononanoate [RHEA:16861]

Sub-pathway: biotin from 7,8-diaminononanoate
Step 1 of 2: dethiobiotin synthase (EC 6.3.3.3). Genes: bioD (F4560_004894, A0A7W9HN25)
  (7R,8S)-7,8-diammoniononanoate + CO2 + ATP = (4R,5S)-dethiobiotin + ADP + phosphate + 3 H(+) [RHEA:15805]
Step 2 of 2: biotin synthase (EC 2.8.1.6). Genes: bioB (F4560_004893, A0A7W9HMU0)
  (4R,5S)-dethiobiotin + (sulfur carrier)-SH + 2 reduced [2Fe-2S]-[ferredoxin] + 2 S-adenosyl-L-methionine = (sulfur carrier)-H + biotin + 2 5'-deoxyadenosine + 2 L-methionine + 2 oxidized [2Fe-2S]-[ferredoxin] [RHEA:22060]
